Protein lipoylation via endogenous pathway in Novosphingobium taihuense

Class: Protein modification. Proteins placed by automatic annotation (unreviewed entries).

Sub-pathway: protein N(6)-(lipoyl)lysine from octanoyl-[acyl-carrier-protein]
Step 1 of 2: lipoyl(octanoyl) transferase (EC 2.3.1.181). Genes: lipB (GGR37_002859, A0A7W7ACS5)
  octanoyl-[ACP] + L-lysyl-[protein] = N(6)-octanoyl-L-lysyl-[protein] + holo-[ACP] + H(+) [RHEA:17665]
Step 2 of 2: lipoyl synthase (EC 2.8.1.8). Genes: lipA (GGR37_002098, A0A7W7AB88)
  [[Fe-S] cluster scaffold protein carrying a second [4Fe-4S](2+) cluster] + N(6)-octanoyl-L-lysyl-[protein] + 2 oxidized [2Fe-2S]-[ferredoxin] + 2 S-adenosyl-L-methionine + 4 H(+) = [[Fe-S] cluster scaffold protein] + N(6)-[(R)-dihydrolipoyl]-L-lysyl-[protein] + 4 Fe(3+) + 2 hydrogen sulfide + 2 5'-deoxyadenosine + 2 L-methionine + 2 reduced [2Fe-2S]-[ferredoxin] [RHEA:16585]
